Organism: Bacillus licheniformis DSM 13 ATCC 14580, genome GCF_000008425.1 (Bacilli); 7 of 9 orthologous groups of one pathway present.

- SecA, Preprotein translocase subunit SecA (COG0653): BLI_RS18550 (WP_003185681.1, 841 aa)
- SecE, Preprotein translocase subunit SecE (COG0690): BLI_RS00595 (WP_003178291.1, 59 aa)
- SecG, Protein translocase subunit SecG (COG1314): BLI_RS17925 (WP_003185418.1, 76 aa)
- SecY, Preprotein translocase subunit SecY (COG0201): BLI_RS00765 (WP_003178368.1, 431 aa)
- Srp, Signal recognition particle GTPase Srp/Ffh (COG0541): BLI_RS08985 (WP_003181717.1, 446 aa)
- FtsY, Signal recognition particle GTPase FtsY (COG0552): BLI_RS08975 (WP_003181713.1, 328 aa)
- YidC, Membrane protein insertase Oxa1/YidC/SpoIIIJ (COG0706): BLI_RS12725 (WP_003183305.1, 274 aa), BLI_RS21520 (WP_011198500.1, 266 aa)
Not found in this genome: SecB (COG1952), Oxa1 (COG1422)

Pathway or system: Sec pathway.
